PlantSEED subsystem: Photorespiration (oxidative C2 cycle)

Organism: Gossypium raimondii. PlantSEED functional roles with their genes and reactions; genes were assigned by protein similarity to curated Arabidopsis enzymes.

Ribulose bisphosphate carboxylase large chain (EC 4.1.1.39)
  genes: Gorai.013G111200.1, Gorai.001G206400.1, Gorai.012G005100.1, Gorai.010G112100.1, Gorai.013G048600.1, Gorai.006G014400.1, Gorai.007G279500.1
  O2 + D-Ribulose 1,5-bisphosphate => 2 H+ + 3-Phosphoglycerate + 2-Phosphoglycolate
  H2O + CO2 + D-Ribulose 1,5-bisphosphate <=> 2 H+ + 2 3-Phosphoglycerate
Ribulose bisphosphate carboxylase small chain (EC 4.1.1.39)
  genes: Gorai.003G153700.1, Gorai.007G181300.1, Gorai.001G201800.1, Gorai.007G181400.1
  O2 + D-Ribulose 1,5-bisphosphate => 2 H+ + 3-Phosphoglycerate + 2-Phosphoglycolate
  H2O + CO2 + D-Ribulose 1,5-bisphosphate <=> 2 H+ + 2 3-Phosphoglycerate
D-glycerate 3-kinase (EC 2.7.1.31), plant type
  genes: Gorai.009G132100.1, Gorai.002G058000.1
  ATP + Glycerate <=> ADP + H+ + 3-Phosphoglycerate
Glutamate-glyoxylate aminotransferase (EC 2.6.1.4)
  genes: Gorai.005G179600.1
  2-Oxoglutarate + Glycine <=> L-Glutamate + Glyoxalate
L-alanine:glyoxylate aminotransferase (EC 2.6.1.44)
  genes: Gorai.005G179600.1, Gorai.005G006500.1, Gorai.006G233600.1, Gorai.011G112000.1, Gorai.011G130200.1, Gorai.009G074800.1, Gorai.013G252200.1
  2-Oxoglutarate + Glycine <=> L-Glutamate + Glyoxalate
  L-Alanine + Glyoxalate <=> Pyruvate + Glycine
Glycolate oxidase (EC 1.1.3.15)
  genes: Gorai.010G174000.1, Gorai.010G174100.1, Gorai.011G062400.1, Gorai.010G173900.1, Gorai.011G062200.1, Gorai.009G154200.1, Gorai.002G038000.1, Gorai.002G037900.1, Gorai.003G061400.1, Gorai.006G092300.1
  O2 + Glycolate => H2O2 + Glyoxalate
Serine--glyoxylate aminotransferase (EC 2.6.1.45)
  genes: Gorai.009G074800.1, Gorai.013G252200.1
  Glyoxalate + L-Serine <=> Glycine + Hydroxypyruvate
NADH-dependent hydroxypyruvate reductase (EC 1.1.1.29)
  genes: Gorai.002G198600.1
  NAD + Glycerate <=> NADH + H+ + Hydroxypyruvate
5,10-methenyltetrahydrofolate to 5-formyltetrahydrofolate hydrolase
  genes: Gorai.007G230800.1, Gorai.005G242100.1, Gorai.009G241600.1, Gorai.005G092100.1, Gorai.012G151600.1, Gorai.005G097200.1, Gorai.011G153900.1, Gorai.006G223800.1, Gorai.009G046400.1, Gorai.010G102600.1
  H2O + 5-10-Methenyltetrahydrofolate <=> H+ + 5-Formyltetrahydrofolate
Phosphoglycolate phosphatase (EC 3.1.3.18)
  genes: Gorai.010G247900.1, Gorai.003G088000.1
  H2O + 2-Phosphoglycolate => Phosphate + Glycolate
Serine hydroxymethyltransferase (EC 2.1.2.1)
  genes: Gorai.007G230800.1, Gorai.005G242100.1, Gorai.009G241600.1, Gorai.005G092100.1, Gorai.012G151600.1, Gorai.005G097200.1, Gorai.011G153900.1, Gorai.006G223800.1, Gorai.009G046400.1, Gorai.010G102600.1
  H2O + Glycine + 5-10-Methylenetetrahydrofolate <=> L-Serine + Tetrahydrofolate
Aminomethyltransferase (glycine cleavage system T protein) (EC 2.1.2.10)
  genes: Gorai.010G181500.1, Gorai.009G179900.1
  NAD + Glycine + Tetrahydrofolate <=> NADH + CO2 + NH3 + 5-10-Methylenetetrahydrofolate
Dihydrolipoamide dehydrogenase of glycine cleavage system, L protein (EC 1.8.1.4)
  genes: Gorai.005G069400.1
  NAD + Glycine + Tetrahydrofolate <=> NADH + CO2 + NH3 + 5-10-Methylenetetrahydrofolate
Glycine cleavage system H protein
  genes: Gorai.007G031100.1, Gorai.003G180400.1, Gorai.008G048100.1
  NAD + Glycine + Tetrahydrofolate <=> NADH + CO2 + NH3 + 5-10-Methylenetetrahydrofolate
Glycine dehydrogenase [decarboxylating] (glycine cleavage system P protein) (EC 1.4.4.2)
  genes: Gorai.009G045100.1, Gorai.010G101200.1
  NAD + Glycine + Tetrahydrofolate <=> NADH + CO2 + NH3 + 5-10-Methylenetetrahydrofolate

Class: Central Carbon

MetaCyc pathways covered: photorespiration